MapMan bin: RNA processing > organelle machinery > plastidial mRNA stabilisation > ribonucleoprotein (CP31)
Species: Triticum turgidum
Database: MapMan bin assignment (PLAZA 5.0)
Identifier: 16.11.2.2
Parent bin: RNA processing > organelle machinery > plastidial mRNA stabilisation

Genes assigned to this bin (4):
TRITD5Av1G197210, TRITD5Bv1G190240, TRITD7Av1G117760, TRITD7Bv1G087770
